Pathway: Biosynthesis of unsaturated fatty acids - Pseudomonas fragi
KEGG pathway pfz01040
Organism: Pseudomonas fragi (Prokaryotes > Bacteria > other Gammaproteobacteria > Pseudomonas)
The steps and any description are KEGG's general ones. This genome's genes are matched to them by orthology.
Only part of this genome's gene assignments is listed here.
Class: Metabolism > Lipid metabolism

[Reactions]
* Palmitoyl-CoA => Hexadecanoic acid. Palmitoyl-CoA + H2O <=> CoA + Hexadecanoic acid (R01274, EC 3.1.2.2, 3.1.2.-). Catalysed by acyl-CoA thioesterase I: AV641_07520.
* Stearoyl-CoA => Oleoyl-CoA. Stearoyl-CoA + 2 Ferrocytochrome b5 + Oxygen + 2 H+ <=> Oleoyl-CoA + 2 Ferricytochrome b5 + 2 H2O (R02222, EC 1.14.19.1). Catalysed by stearoyl-CoA desaturase (Delta-9 desaturase): AV641_22235.
* Palmitoyl-CoA => Palmitoleoyl-CoA. Palmitoyl-CoA + 2 Ferrocytochrome b5 + Oxygen + 2 H+ <=> Palmitoleoyl-CoA + 2 Ferricytochrome b5 + 2 H2O (R12173, EC 1.14.19.1). Catalysed by stearoyl-CoA desaturase (Delta-9 desaturase): AV641_22235.
